Organism: Saccharothrix espanaensis DSM 44229. Proteins placed by automatic annotation (unreviewed entries).

Sub-pathway: sn-glycerol 3-phosphate from glycerol
Step 1 of 1: glycerol kinase (EC 2.7.1.30). Genes: glpK (BN6_76890, K0K3S5)
  glycerol + ATP = sn-glycerol 3-phosphate + ADP + H(+) [RHEA:21644]

Pathway: glycerol degradation via glycerol kinase pathway (polyol metabolism) in Saccharothrix espanaensis DSM 44229.
